AMP biosynthesis via de novo pathway in Heliorestis convoluta

Class: Purine metabolism. Proteins placed by automatic annotation (unreviewed entries).

Sub-pathway: AMP from IMP
Step 1 of 2: adenylosuccinate synthase (EC 6.3.4.4). Genes: purA (FTV88_0904, A0A5Q2N467)
  IMP + L-aspartate + GTP = N(6)-(1,2-dicarboxyethyl)-AMP + GDP + phosphate + 2 H(+) [RHEA:15753]
Step 2 of 2: adenylosuccinate lyase (EC 4.3.2.2). Genes: purB (FTV88_0104, A0A5Q2MY29)
  N(6)-(1,2-dicarboxyethyl)-AMP = fumarate + AMP [RHEA:16853]
  (2S)-2-[5-amino-1-(5-phospho-beta-D-ribosyl)imidazole-4-carboxamido]succinate = 5-amino-1-(5-phospho-beta-D-ribosyl)imidazole-4-carboxamide + fumarate [RHEA:23920]
